# Hps5
Organism: Mus musculus (translated from human by orthology)
Evidence: text mining, prediction, high-throughput screens or automatic expansion of pathway diagrams; not curated as such by hand
Identifier: P59438
Protein name: BLOC-2 complex member HPS5

Text-mined or predicted regulation:
1. Hif1a (Hypoxia-inducible factor 1-alpha) regulates transcription of Hps5 [HTRIdb, PAZAR, DoRothEA confidence D; PMID 19828020, 21447827]
2. Nfya (Nuclear transcription factor Y subunit alpha) induces transcription of Hps5 [ExTRI; PMID 15681052]
3. Rarb (Retinoic acid receptor beta) induces transcription of Hps5 [ExTRI; PMID 18075297]
4. Transcription factors without a cited paper, each regulates transcription of Hps5: Atf3, Elf1, Jund, Max, Nfe2, Usf1, Usf2 [ENCODE-proximal]; Brf2, Znf318 [ReMap, DoRothEA confidence D]; Cebpa, E2f1, Fos, Hnf4a, Mitf, Prdm14, Runx1, Spi1, Tfap2c [PAZAR, DoRothEA confidence D]; Ets1 [JASPAR, PAZAR, DoRothEA confidence C]; Stat1 [ARACNe-GTEx, PAZAR, DoRothEA confidence D]